Organism: Oryza sativa Japonica Group. PlantSEED functional roles with their genes and reactions; genes were assigned by protein similarity to curated Arabidopsis enzymes.

Pyridoxal reductase (EC 1.1.1.65)
  genes: LOC_Os10g37330.1
  NADP + Pyridoxol <=> NADPH + H+ + Pyridoxal
Pyridoxal kinase (EC 2.7.1.35)
  genes: LOC_Os12g40830.1
  ATP + Pyridoxol <=> ADP + H+ + Pyridoxine phosphate
  ATP + PM <=> ADP + H+ + Pyridoxamine phosphate
  ATP + Pyridoxal <=> ADP + Pyridoxal phosphate + H+
Pyridoxamine 5'-phosphate oxidase (EC 1.4.3.5)
  genes: LOC_Os10g23120.1
  O2 + Pyridoxine phosphate => Pyridoxal phosphate + H2O2
  H2O + O2 + Pyridoxamine phosphate => NH3 + Pyridoxal phosphate + H2O2
Pyridoxine biosynthesis glutamine amidotransferase, glutaminase subunit (EC 2.4.2.-)
  genes: LOC_Os02g03740.1
  L-Glutamine + ribose-5-phosphate + Glyceraldehyde3-phosphate => 3 H2O + Phosphate + Pyridoxal phosphate + L-Glutamate + H+
Pyridoxine biosynthesis glutamine amidotransferase, synthase subunit (EC 2.4.2.-)
  genes: LOC_Os11g48080.1, LOC_Os07g01020.1, LOC_Os10g01080.1
  L-Glutamine + ribose-5-phosphate + Glyceraldehyde3-phosphate => 3 H2O + Phosphate + Pyridoxal phosphate + L-Glutamate + H+

PlantSEED subsystem: Pyridoxine (vitamin B6) biosynthesis.
Class: Cofactors
MetaCyc pathways covered: pyridoxal 5'-phosphate salvage I; pyridoxal 5'-phosphate biosynthesis II